# Quorum sensing - Azoarcus olearius BH72
KEGG pathway azo02024
Organism: Azoarcus olearius BH72 (Prokaryotes > Bacteria > Betaproteobacteria > Azoarcus)
Genes are placed on KEGG's reference pathway by orthology. The organism may not use every step.
Class: Cellular Processes > Cellular community - prokaryotes

Quorum sensing (QS) is a regulatory system that allows bacteria to share information about cell density and adjust gene expression accordingly. All QS bacteria produce and release chemical signal molecules called autoinducers (AIs) that increase in concentration as a function of cell density. The most commonly studied AIs belong to one of the following three categories: acylated homoserine lactones, also referred to as AI-1, used by Gram-negative bacteria; peptide signals, used by Gram-positive bacteria; and AI-2, used by both Gram-negative and Gram-positive bacteria. QS can be divided into at least 4 steps: production of AIs by the bacterial cell; release of AIs, either actively or passively, into the surrounding environment; recognition of AIs by specific receptors; and leading to changes in gene regulation once they exceed a threshold concentration. The processes controlled by QS include virulence, competence, conjugation, antibiotic production, motility, sporulation, and biofilm formation.

## Interactions and regulation (reference wiring, genes placed by orthology)
- Key: -> activation, -| inhibition, => induced expression, =| repressed expression, --- binding, -+- dissociation, ..> indirect effect, -/- lost interaction, ... state change.
- yfhK -> yfhA (phosphorylation)

## Genes
- hfq (azo0932): RNA-binding regulatory protein [K03666]
- trpE (azo3325): anthranilate synthase [K01657; EC 4.1.3.27]
- trpG (azo3324): anthranilate synthase [K01658; EC 4.1.3.27]
- aroF (azo1669): probable phospho-2-dehydro-3-deoxyheptonate aldolase [K01626; EC 2.5.1.54]
- aroG (azo2788): phospho-2-dehydro-3-deoxyheptonate aldolase [K01626; EC 2.5.1.54]
- yfhK (azo2768): putative two-component system sensor kinase [K07711; EC 2.7.13.3]
- yfhA (azo2770): putative two component transcriptional regulator [K07715]
- flhD (azo1446): flagellar transcriptional activator FlhD [K02403]
- flhC (azo1447): flagellar transcriptional activator FlhC [K02402]
- kdpE (azo2800): two component system transcriptional regulatory protein [K07667]
- azo3093: two component system transcriptional regulatory protein [K07667]
- potD (azo1255): bacterial extracellular solute-binding protein [K02055]
- azo0119: probable ABC transporter substrate binding protein [K01999]
- azo0311: probable ABC transporter substrate binding protein [K01999]
- azo1129: probable ABC transporter substrate binding protein [K01999]
- azo1374: extracellular ligand binding protein [K01999]
- braC (azo1990): putative Leu/Ile/Val-binding protein [K01999]
- livK2 (azo2500): putative leucine-specific binding protein [K01999]
- livJ (azo3050): putative leucine-specific binding protein [K01999]
- azo3443: conserved hypothetical ABC-type branched-chain amino acid transport systems, periplasmic component [K01999]
- livK3 (azo3729): probable leucine-specific binding protein [K01999]
- livK4 (azo3730): probable leucine-specific binding protein [K01999]
- livK5 (azo3818): putative leucine-specific binding protein [K01999]
- azo0120: ABC transporter permease protein [K01997]
- azo0312: ABC transporter permease protein [K01997]
- azo1125: ABC transporter permease protein [K01997]
- azo1991: ABC transporter permease protein [K01997]
- azo2503: ABC transporter permease protein [K01997]
- azo3049: ABC transporter permease protein [K01997]
- azo3445: ABC transporter permease protein [K01997]
- livH (azo3731): ABC transporter permease protein [K01997]
- azo3820: ABC transporter permease protein [K01997]
- livM1 (azo0121): putative branched-chain amino acid transport permease [K01998]
- azo0313: ABC transporter ATP-binding/permease protein [K01995, K01998]
- livM2 (azo1126): putative branched-chain amino acid transport permease [K01998]
- azo1992: ABC transporter ATP-binding/permease protein [K01995, K01998]
- azo2502: probable branched-chain amino acid ABC transporter [K01995, K01998]
- livM3 (azo3048): putative branched-chain amino acid transport permease [K01998]
- livM4 (azo3444): putative branched-chain amino acid transport permease [K01998]
- livM5 (azo3732): putative branched-chain amino acid transport permease [K01998]
- livM6 (azo3819): putative branched-chain amino acid transport permease [K01998]
- braF (azo0117): ABC transporter ATP-binding protein [K01995]
- azo1127: ABC transporter ATP-binding protein [K01995]
- livG1 (azo3047): ABC transporter ATP-binding protein [K01995]
- azo3446: ABC transporter ATP-binding protein [K01995]
- livG2 (azo3733): ABC transporter ATP-binding protein [K01995]
- azo0118: ABC transporter ATP-binding protein [K01996]
- azo0314: ABC transporter ATP-binding protein [K01996]
- azo1128: ABC transporter ATP-binding protein [K01996]
- azo1993: ABC transporter ATP-binding protein [K01996]
- azo2501: ABC transporter ATP-binding protein [K01996]
- azo3046: ABC transporter ATP-binding protein [K01996]
- livF (azo3442): ABC transporter ATP-binding protein [K01996]
- azo3734: ABC transporter ATP-binding protein [K01996]
- fadD1 (azo1033): Long-chain-fatty-acid-CoA ligase [K01897; EC 6.2.1.3]
- azo3172: putative long chain fatty acid coA ligase [K01897; EC 6.2.1.3]
- acS2 (azo3447): putative Acetyl-coenzyme A synthetase [K01897; EC 6.2.1.3]
- rpfG (azo3686): probable response regulator [K13815]
- vfr (azo1364): probable cyclic AMP receptor protein [K10914]
- ribD (azo2803): AMP deaminase / 5-amino-6-(5-phosphoribosylamino)uracil reductase [K11752; EC 3.5.4.26, 1.1.1.193]
- oprM1 (azo0246): probable outer membrane efflux protein [K18139]
- oprM2 (azo0610): putative outer membrane efflux protein [K18139]
- opcM1 (azo2336): putative outer membrane efflux protein [K18139]
- oprM3 (azo2912): probable outer membrane efflux protein [K18139]
- dppA (azo0218): putative dipeptide transport system, periplasmic-binding protein [K02035]
- azo1571: conserved hypothetical protein [K02035]
- dppB (azo0219): putative dipeptide transport system, permease protein [K02033]
- appB (azo1572): putative Oligopeptide ABC transporter, permease protein [K02033]
- dppC (azo0220): ABC transporter, permease protein [K02034]
- appC (azo1573): Oligopeptide ABC transporter, permease protein probable. [K02034]
- dppD (azo0221): putative dipeptide transport system, ATP-binding protein [K02031, K02032]
- dppF (azo2061): probable ABC transporter, ATP-binding protein [K02031, K02032]
- azo3989: propable 60 Kd inner-membrane protein [K03217]
- secE (azo3430): preprotein translocase, SecE subunit [K03073]
- secG (azo1395): preprotein translocase SecG subunit [K03075]
- secY (azo3397): preprotein translocase SecY subunit [K03076]
- yajC (azo0905): probable preprotein translocase subunit YajC [K03210]
- secA (azo0893): preprotein translocase SecA subunit [K03070; EC 7.4.2.8]
- FtsY (azo0766): probable signal recognition particle-docing protein FtsY [K03110]
- secB (azo2812): protein export chaperone SecB [K03071]
- ffh (azo3232): signal recognition particle protein [K03106; EC 3.6.5.4]

## Compounds on the reference map, across all species
Oxygen; Orthophosphate; Sulfate; Succinate semialdehyde; 4-Aminobutanoate; L-Noradrenaline; L-Adrenaline; L-Fucose; N-Butyryl-L-homoserine lactone; N-(3-Oxooctanoyl)homoserine lactone; N-Heptanoylhomoserine lactone; N-(3-Hydroxy-7-cis-tetradecenoyl)homoserine lactone; 2-Heptyl-3-hydroxy-quinolone; AI-2; 3',5'-Cyclic diGMP; CAI-1; N-Acyl-L-homoserine lactone; cis-11-Methyl-2-dodecenoic acid; 2-Heptyl-4(1H)-quinolone; N-(4-Coumaroyl)-L-homoserine lactone; (4S)-4-Hydroxy-5-phosphooxypentane-2,3-dione; N-(3-Hydroxybutanoyl)-L-homoserine lactone; N-Hexanoyl-L-homoserine lactone; N-(3-Oxohexanoyl)-L-homoserine lactone; N-Octanoyl-L-homoserine lactone; N-3-Hydroxyoctanoyl-L-homoserine lactone; N-3-Oxo-dodecanoyl-L-homoserine lactone; cis-2-Dodecenoic acid; AIP-1; CSP; CSP; Blp; SHP2; SHP3; cCF10; iCF10; cAD1; iAD1; ComX pheromone; PhrA pentapeptide; PhrC pentapeptide; PhrE pentapeptide; PhrF pentapeptide; PhrG pentapeptide; PhrH pentapeptide; PhrK pentapeptide; NprX peptide; PapR peptide; AIP-2; AIP-3; AIP-4; AgrD peptide; AgrD1 peptide; GBAP; R-THMF

## Related pathways
- Flagellar assembly
